Organism: Brevibacterium jeotgali. Proteins placed by automatic annotation (unreviewed entries).

Sub-pathway: FMN from riboflavin (ATP route)
Step 1 of 1: riboflavin kinase (EC 2.7.1.26); FAD synthase (EC 2.7.7.2). Genes: BJEO58_00899 (A0A2H1L333)
  riboflavin + ATP = FMN + ADP + H(+) [RHEA:14357]
  FMN + ATP + H(+) = FAD + diphosphate [RHEA:17237]

Pathway: FMN biosynthesis (cofactor biosynthesis) in Brevibacterium jeotgali.
